Selenocysteinyl-tRNA(Sec) biosynthesis in Metarhizium hybridum

Class: Aminoacyl-tRNA biosynthesis. Proteins placed by automatic annotation (unreviewed entries).

Other members. Genes: MAN_08714 (A0A0B4EIX9), MAN_07080 (A0A0B4G671)
